L-methionine biosynthesis via salvage pathway in Microbacterium esteraromaticum

Class: Amino-acid biosynthesis. Proteins placed by automatic annotation (unreviewed entries).

Sub-pathway: L-methionine from S-methyl-5-thio-alpha-D-ribose 1-phosphate
Step 1 of 6: S-methyl-5-thioribose-1-phosphate isomerase (EC 5.3.1.23). Genes: mtnA (FM104_03040, A0A1R4IN08)
  5-(methylsulfanyl)-alpha-D-ribose 1-phosphate = 5-(methylsulfanyl)-D-ribulose 1-phosphate [RHEA:19989]
